# Homologous recombination - Sphingomonas sanxanigenens
KEGG pathway ssan03440
Organism: Sphingomonas sanxanigenens (Prokaryotes > Bacteria > Alphaproteobacteria > Sphingomonas)
Projected from a reference pathway through KEGG orthologs, so not all of it need apply to this organism.
Class: Genetic Information Processing > Replication and repair

Homologous recombination (HR) is essential for the accurate repair of DNA double-strand breaks (DSBs), potentially lethal lesions. HR takes place in the late S-G2 phase of the cell cycle and involves the generation of a single-stranded region of DNA, followed by strand invasion, formation of a Holliday junction, DNA synthesis using the intact strand as a template, branch migration and resolution. It is investigated that RecA/Rad51 family proteins play a central role. The breast cancer susceptibility protein Brca2 and the RecQ helicase BLM (Bloom syndrome mutated) are tumor suppressors that maintain genome integrity, at least in part, through HR.

Genes:
* NX02_20330: recombinase RecJ [K07462; EC 3.1.-.-]
* NX02_28030: single-stranded DNA-binding protein [K03111]
* NX02_p0075: single-stranded DNA-binding protein [K03111]
* NX02_25310: hypothetical protein [K03629]
* NX02_08880: hypothetical protein [K03584]
* NX02_10605: recombinase RecR [K06187]
* NX02_06865: recombinase RecA [K03553]
* NX02_25745: DNA polymerase [K02335; EC 2.7.7.7]
* NX02_29065: Holliday junction DNA helicase RuvA [K03550]
* ruvB (NX02_28990): Holliday junction DNA helicase RuvB [K03551; EC 5.6.2.4]
* NX02_29070: hypothetical protein [K01159; EC 3.1.21.10]
* NX02_12500: ATP-dependent DNA helicase RecG [K03655; EC 5.6.2.4]
* NX02_04800: hypothetical protein [K02337; EC 2.7.7.7]
* NX02_26815: DNA polymerase III subunit beta [K02338; EC 2.7.7.7]
* NX02_04970: hypothetical protein [K02343; EC 2.7.7.7]
* NX02_25365: hypothetical protein [K02340; EC 2.7.7.7]
* NX02_11740: hypothetical protein [K02341; EC 2.7.7.7]
* NX02_25445: hypothetical protein [K02342; EC 2.7.7.7]
* NX02_12330: hypothetical protein [K02339; EC 2.7.7.7]
* NX02_09030: primosome assembly protein PriA [K04066; EC 5.6.2.4]
